# Purine metabolism - Herbaspirillum seropedicae SmR1
KEGG pathway hse00230
Organism: Herbaspirillum seropedicae SmR1 (Prokaryotes > Bacteria > Betaproteobacteria > Herbaspirillum)
Derived from the reference map by orthology, which does not show that the pathway is active here.
Class: Metabolism > Nucleotide metabolism

[De novo purine biosynthesis, PRPP + glutamine => IMP (module M00048, complete in this genome)]
(1) 5-Phospho-alpha-D-ribose 1-diphosphate + L-Glutamine => 5-Phosphoribosylamine. 5-Phosphoribosylamine + Diphosphate + L-Glutamate <=> L-Glutamine + 5-Phospho-alpha-D-ribose 1-diphosphate + H2O (R01072, EC 2.4.2.14). Catalysed by amidophosphoribosyltransferase: purF (Hsero_3286).
(2) 5-Phosphoribosylamine => 5'-Phosphoribosylglycinamide. ATP + 5-Phosphoribosylamine + Glycine <=> ADP + Orthophosphate + 5'-Phosphoribosylglycinamide (R04144, EC 6.3.4.13). Catalysed by phosphoribosylamine---glycine ligase: purD (Hsero_3557).
(3) 5'-Phosphoribosylglycinamide => 5'-Phosphoribosyl-N-formylglycinamide. 10-Formyltetrahydrofolate + 5'-Phosphoribosylglycinamide <=> Tetrahydrofolate + 5'-Phosphoribosyl-N-formylglycinamide (R04325, EC 2.1.2.2). Catalysed by phosphoribosylglycinamide formyltransferase 1: purN (Hsero_1177). Alternatively: Formate + ATP + 5'-Phosphoribosylglycinamide <=> ADP + Orthophosphate + 5'-Phosphoribosyl-N-formylglycinamide (R06974, EC 6.3.1.21). Catalysed by phosphoribosylglycinamide formyltransferase 2: purT (Hsero_2221).
(4) 5'-Phosphoribosyl-N-formylglycinamide => 2-(Formamido)-N1-(5'-phosphoribosyl)acetamidine. ATP + 5'-Phosphoribosyl-N-formylglycinamide + L-Glutamine + H2O <=> ADP + Orthophosphate + 2-(Formamido)-N1-(5'-phosphoribosyl)acetamidine + L-Glutamate (R04463, EC 6.3.5.3). Catalysed by phosphoribosylformylglycinamidine synthase: purL (Hsero_2241).
(5) 2-(Formamido)-N1-(5'-phosphoribosyl)acetamidine => Aminoimidazole ribotide. ATP + 2-(Formamido)-N1-(5'-phosphoribosyl)acetamidine <=> ADP + Orthophosphate + Aminoimidazole ribotide (R04208, EC 6.3.3.1). Catalysed by phosphoribosylformylglycinamidine cyclo-ligase: purM (Hsero_0633).
(6) Aminoimidazole ribotide => 5-Carboxyamino-1-(5-phospho-D-ribosyl)imidazole. ATP + Aminoimidazole ribotide + HCO3- <=> ADP + Orthophosphate + 5-Carboxyamino-1-(5-phospho-D-ribosyl)imidazole (R07404, EC 6.3.4.18). Catalysed by 5-(carboxyamino)imidazole ribonucleotide synthase: purK (Hsero_0675).
(7) 5-Carboxyamino-1-(5-phospho-D-ribosyl)imidazole <=> 1-(5-Phospho-D-ribosyl)-5-amino-4-imidazolecarboxylate (R07405, EC 5.4.99.18). Catalysed by 5-(carboxyamino)imidazole ribonucleotide mutase: purE (Hsero_0674).
(8) 1-(5-Phospho-D-ribosyl)-5-amino-4-imidazolecarboxylate <=> 1-(5'-Phosphoribosyl)-5-amino-4-(N-succinocarboxamide)-imidazole. ATP + 1-(5-Phospho-D-ribosyl)-5-amino-4-imidazolecarboxylate + L-Aspartate <=> ADP + Orthophosphate + 1-(5'-Phosphoribosyl)-5-amino-4-(N-succinocarboxamide)-imidazole (R04591, EC 6.3.2.6). Catalysed by phosphoribosylaminoimidazole-succinocarboxamide synthase: purC (Hsero_0673).
(9) 1-(5'-Phosphoribosyl)-5-amino-4-(N-succinocarboxamide)-imidazole <=> 1-(5'-Phosphoribosyl)-5-amino-4-imidazolecarboxamide. 1-(5'-Phosphoribosyl)-5-amino-4-(N-succinocarboxamide)-imidazole <=> Fumarate + 1-(5'-Phosphoribosyl)-5-amino-4-imidazolecarboxamide (R04559, EC 4.3.2.2). Catalysed by adenylosuccinate lyase: purB (Hsero_0686).
(10) 1-(5'-Phosphoribosyl)-5-amino-4-imidazolecarboxamide => 1-(5'-Phosphoribosyl)-5-formamido-4-imidazolecarboxamide. 10-Formyltetrahydrofolate + 1-(5'-Phosphoribosyl)-5-amino-4-imidazolecarboxamide <=> Tetrahydrofolate + 1-(5'-Phosphoribosyl)-5-formamido-4-imidazolecarboxamide (R04560, EC 2.1.2.3). Catalysed by phosphoribosylaminoimidazolecarboxamide formyltransferase / IMP cyclohydrolase: purH (Hsero_0415).
(11) 1-(5'-Phosphoribosyl)-5-formamido-4-imidazolecarboxamide <=> IMP. IMP + H2O <=> 1-(5'-Phosphoribosyl)-5-formamido-4-imidazolecarboxamide (R01127, EC 3.5.4.10). Catalysed by phosphoribosylaminoimidazolecarboxamide formyltransferase / IMP cyclohydrolase: purH.

[Adenine ribonucleotide degradation, AMP => Urate (module M00958, complete in this genome)]
(1) AMP => IMP. Reaction R00181. No gene is listed for this step.
(2) IMP => Inosine. IMP + H2O <=> Inosine + Orthophosphate (R01126, EC 3.1.3.5). Catalysed by 5'-nucleotidase: Hsero_4237; 5'/3'-nucleotidase: surE (Hsero_2962).
(3) From the substrate of step 1: AMP => Adenosine. AMP + H2O <=> Adenosine + Orthophosphate (R00183, EC 3.1.3.5). Catalysed by 5'-nucleotidase: Hsero_4237; 5'/3'-nucleotidase: surE.
(4) Adenosine => Inosine. Adenosine + H2O <=> Inosine + Ammonia (R01560, EC 3.5.4.4). Catalysed by purine-nucleoside/S-methyl-5'-thioadenosine phosphorylase / adenosine deaminase: Hsero_3002.
(5) Inosine <=> Hypoxanthine. Inosine + Orthophosphate <=> Hypoxanthine + alpha-D-Ribose 1-phosphate (R01863, EC 2.4.2.1). Catalysed by purine-nucleoside/S-methyl-5'-thioadenosine phosphorylase / adenosine deaminase: Hsero_3002; purine/pyrimidine-nucleoside phosphorylase: Hsero_1427.
(6) Hypoxanthine => Xanthine. Hypoxanthine + NAD+ + H2O <=> Xanthine + NADH + H+ (R01768, EC 1.17.1.4). Catalysed by xanthine dehydrogenase small subunit: xdhA (Hsero_3262); xanthine dehydrogenase large subunit: xdhB (Hsero_3263).
(7) Xanthine => Urate. Xanthine + NAD+ + H2O <=> Urate + NADH + H+ (R02103, EC 1.17.1.4). Catalysed by xanthine dehydrogenase small subunit: xdhA; xanthine dehydrogenase large subunit: xdhB.

[Guanine ribonucleotide biosynthesis, IMP => GDP,GTP (module M00050, complete in this genome)]
(1) IMP => Xanthosine 5'-phosphate. IMP + NAD+ + H2O <=> Xanthosine 5'-phosphate + NADH + H+ (R01130, EC 1.1.1.205). Catalysed by IMP dehydrogenase: guaB (Hsero_2205).
(2) Xanthosine 5'-phosphate => GMP. ATP + Xanthosine 5'-phosphate + Ammonia <=> AMP + Diphosphate + GMP (R01230, EC 6.3.5.2). Catalysed by GMP synthase (glutamine-hydrolysing): Hsero_0044, Hsero_0509, Hsero_2235, guaA (Hsero_2206). Alternatively: ATP + Xanthosine 5'-phosphate + L-Glutamine + H2O <=> AMP + Diphosphate + GMP + L-Glutamate (R01231, EC 6.3.5.2). Catalysed by GMP synthase (glutamine-hydrolysing): Hsero_0044, Hsero_0509, Hsero_2235, guaA.
(3) GMP <=> GDP. ATP + GMP <=> ADP + GDP (R00332, EC 2.7.4.8). Catalysed by guanylate kinase: gmk (Hsero_2130).
(4) GDP <=> GTP. ATP + GDP <=> ADP + GTP (R00330, EC 2.7.4.6). Catalysed by nucleoside-diphosphate kinase: ndk (Hsero_2956).

[Adenine ribonucleotide biosynthesis, IMP => ADP,ATP (module M00049, complete in this genome)]
(1) IMP => N6-(1,2-Dicarboxyethyl)-AMP. GTP + IMP + L-Aspartate <=> GDP + Orthophosphate + N6-(1,2-Dicarboxyethyl)-AMP (R01135, EC 6.3.4.4). Catalysed by adenylosuccinate synthase: purA (Hsero_2943).
(2) N6-(1,2-Dicarboxyethyl)-AMP => AMP. N6-(1,2-Dicarboxyethyl)-AMP <=> Fumarate + AMP (R01083, EC 4.3.2.2). Catalysed by adenylosuccinate lyase: purB.
(3) AMP <=> ADP. ATP + AMP <=> 2 ADP (R00127, EC 2.7.4.3). Catalysed by adenylate kinase: adk (Hsero_1171).
(4) ADP <=> ATP. ATP + NDP <=> ADP + Nucleoside triphosphate (R00331, EC 2.7.4.6). Catalysed by nucleoside-diphosphate kinase: ndk.

[Deoxyribonucleotide biosynthesis, ADP/GDP/CDP/UDP => dATP/dGTP/dCTP/dUTP (module M00053, complete in this genome)]
(1) ADP => dADP. dADP + Thioredoxin disulfide + H2O <=> Thioredoxin + ADP (R02017, EC 1.17.4.1). Catalysed by ribonucleoside-diphosphate reductase alpha chain: nrdA (Hsero_0380); ribonucleoside-diphosphate reductase beta chain: nrdB (Hsero_0381).
(2) dADP <=> dATP. ATP + dADP <=> ADP + dATP (R01137, EC 2.7.4.6). Catalysed by nucleoside-diphosphate kinase: ndk.
(3) New starting compound: GDP => dGDP. dGDP + Thioredoxin disulfide + H2O <=> GDP + Thioredoxin (R02019, EC 1.17.4.1). Catalysed by ribonucleoside-diphosphate reductase alpha chain: nrdA; ribonucleoside-diphosphate reductase beta chain: nrdB.
(4) dGDP <=> dGTP. ATP + dGDP <=> ADP + dGTP (R01857, EC 2.7.4.6). Catalysed by nucleoside-diphosphate kinase: ndk.
(5) New starting compound: CDP => dCDP. dCDP + Thioredoxin disulfide + H2O <=> Thioredoxin + CDP (R02024, EC 1.17.4.1). Catalysed by ribonucleoside-diphosphate reductase alpha chain: nrdA; ribonucleoside-diphosphate reductase beta chain: nrdB.
(6) dCDP => dCTP. ATP + dCDP <=> ADP + dCTP (R02326, EC 2.7.4.6). Catalysed by nucleoside-diphosphate kinase: ndk.
(7) New starting compound: UDP => dUDP. dUDP + Thioredoxin disulfide + H2O <=> Thioredoxin + UDP (R02018, EC 1.17.4.1). Catalysed by ribonucleoside-diphosphate reductase alpha chain: nrdA; ribonucleoside-diphosphate reductase beta chain: nrdB.
(8) dUDP => dUTP. ATP + dUDP <=> ADP + dUTP (R02331, EC 2.7.4.6). Catalysed by nucleoside-diphosphate kinase: ndk.

[Guanine ribonucleotide degradation, GMP => Urate (module M00959, complete in this genome)]
(1) GMP => Guanosine. GMP + H2O <=> Guanosine + Orthophosphate (R01227, EC 3.1.3.5). Catalysed by 5'-nucleotidase: Hsero_4237; 5'/3'-nucleotidase: surE.
(2) Guanosine <=> Guanine. Guanosine + Orthophosphate <=> Guanine + alpha-D-Ribose 1-phosphate (R02147, EC 2.4.2.1). Catalysed by purine-nucleoside/S-methyl-5'-thioadenosine phosphorylase / adenosine deaminase: Hsero_3002; purine/pyrimidine-nucleoside phosphorylase: Hsero_1427.
(3) Guanine => Xanthine. Guanine + H2O <=> Xanthine + Ammonia (R01676, EC 3.5.4.3). Catalysed by guanine deaminase: guaD (Hsero_3265).
(4) Xanthine => Urate. Reaction R02103 (xdhA, xdhB), as in step 7 of module M00958.

[Purine degradation, xanthine => urea (module M00546, partly present)]
(1) Xanthine => Urate. Reaction R02103 (xdhA, xdhB), as in step 7 of module M00958.
(2) Urate => 5-Hydroxyisourate. Urate + NADH + H+ + Oxygen <=> 5-Hydroxyisourate + NAD+ + H2O (R09514, EC 1.14.13.113). Catalysed by FAD-dependent urate hydroxylase: Hsero_1563.
(3) 5-Hydroxyisourate => 5-Hydroxy-2-oxo-4-ureido-2,5-dihydro-1H-imidazole-5-carboxylate. 5-Hydroxyisourate + H2O <=> 5-Hydroxy-2-oxo-4-ureido-2,5-dihydro-1H-imidazole-5-carboxylate (R06601, EC 3.5.2.17). Catalysed by 5-hydroxyisourate hydrolase: uraH (Hsero_3253).
(4) 5-Hydroxy-2-oxo-4-ureido-2,5-dihydro-1H-imidazole-5-carboxylate => (S)-Allantoin. Reaction R06604. No gene is listed for this step.
(5) (S)-Allantoin <=> Allantoate. (S)-Allantoin + H2O <=> Allantoate (R02425, EC 3.5.2.5). Catalysed by allantoinase: Hsero_4258.
(6) Allantoate <=> Urea. Reaction R02422. No gene is listed for this step.

[Further reactions]
- D-Ribose 5-phosphate => 5-Phospho-alpha-D-ribose 1-diphosphate. ATP + D-Ribose 5-phosphate <=> AMP + 5-Phospho-alpha-D-ribose 1-diphosphate (R01049, EC 2.7.6.1). Catalysed by ribose-phosphate pyrophosphokinase: prsA (Hsero_3920).
- AMP => Adenine. AMP + H2O <=> Adenine + D-Ribose 5-phosphate (R00182, EC 3.2.2.4). Catalysed by AMP nucleosidase: amn (Hsero_3931).
- Adenine => Hypoxanthine. Adenine + H2O <=> Hypoxanthine + Ammonia (R01244, EC 3.5.4.2). Catalysed by adenine deaminase: add (Hsero_4254).
- dAMP <=> dADP. ATP + dAMP <=> ADP + dADP (R01547, EC 2.7.4.3). Catalysed by adenylate kinase: adk.
- dAMP <=> Deoxyadenosine. dAMP + H2O <=> Deoxyadenosine + Orthophosphate (R02088, EC 3.1.3.5). Catalysed by 5'-nucleotidase: Hsero_4237; 5'/3'-nucleotidase: surE.
- Adenosine <=> AMP. ATP + Adenosine <=> ADP + AMP (R00185, EC 2.7.1.20). Catalysed by adenosine kinase: Hsero_0385.
- Adenosine <=> Adenine. Adenosine + Orthophosphate <=> Adenine + alpha-D-Ribose 1-phosphate (R01561, EC 2.4.2.1). Catalysed by purine-nucleoside/S-methyl-5'-thioadenosine phosphorylase / adenosine deaminase: Hsero_3002; purine/pyrimidine-nucleoside phosphorylase: Hsero_1427.
- Xanthosine 5'-phosphate => Xanthosine. Xanthosine 5'-phosphate + H2O <=> Xanthosine + Orthophosphate (R02719, EC 3.1.3.5). Catalysed by 5'-nucleotidase: Hsero_4237; 5'/3'-nucleotidase: surE.
- Xanthosine <=> Xanthine. Xanthosine + Orthophosphate <=> Xanthine + alpha-D-Ribose 1-phosphate (R02297, EC 2.4.2.1). Catalysed by purine/pyrimidine-nucleoside phosphorylase: Hsero_1427.
- (S)-Allantoin <=> (R)(-)-Allantoin (R03925, EC 5.1.99.3). Catalysed by allantoin racemase: Hsero_4257.
- Allantoate => (S)-Ureidoglycine. Allantoate + H2O <=> (S)-Ureidoglycine + Ammonia + CO2 (R02423, EC 3.5.3.9). Catalysed by allantoate deiminase: Hsero_3258, Hsero_4540.
- (S)-Ureidoglycolate <=> Urea + Glyoxylate. (S)-Ureidoglycolate <=> Glyoxylate + Urea (R00776, EC 4.3.2.3). Catalysed by ureidoglycolate lyase: mhpD (Hsero_1264).
- Urea => HCO3- + Ammonia. Urea + 2 H2O <=> HCO3- + 2 Ammonia (R13420, EC 3.5.1.5). Catalysed by urease subunit alpha: ureC (Hsero_4721); urease subunit beta: ureB (Hsero_4720); urease subunit gamma: ureA (Hsero_4719).
- Oxamate => Oxalate + Ammonia. Oxamate + H2O <=> Oxalate + Ammonia (R11617, EC 3.5.1.126). Catalysed by oxamate amidohydrolase: ggt (Hsero_3781).
- P1,P4-Bis(5'-adenosyl)tetraphosphate => ADP. P1,P4-Bis(5'-adenosyl)tetraphosphate + H2O <=> 2 ADP (R00125, EC 3.6.1.41). Catalysed by bis(5'-nucleosyl)-tetraphosphatase (symmetrical): apaH (Hsero_0471).
- ATP => 3',5'-Cyclic AMP. ATP <=> 3',5'-Cyclic AMP + Diphosphate (R00089, EC 4.6.1.1). Catalysed by adenylate cyclase: cyaA (Hsero_0301).
- 3',5'-Cyclic AMP => AMP. 3',5'-Cyclic AMP + H2O <=> AMP (R00191, EC 3.1.4.17, 3.1.4.53). Catalysed by 3',5'-cyclic-nucleotide phosphodiesterase: Hsero_0309; 3',5'-cyclic-AMP phosphodiesterase: Hsero_0602.
- dGTP => dGMP. dGTP + H2O <=> dGMP + Diphosphate (R01855, EC 3.6.1.-). Catalysed by XTP/dITP diphosphohydrolase: Hsero_2134.
- dGMP <=> Deoxyguanosine. dGMP + H2O <=> Deoxyguanosine + Orthophosphate (R01968, EC 3.1.3.5). Catalysed by 5'-nucleotidase: Hsero_4237; 5'/3'-nucleotidase: surE.
- dGMP <=> dGDP. ATP + dGMP <=> ADP + dGDP (R02090, EC 2.7.4.8). Catalysed by guanylate kinase: gmk.
- N6-Succino-2-amino-2'-deoxyadenylate => dZMP. N6-Succino-2-amino-2'-deoxyadenylate <=> dZMP + Fumarate (R12851, EC 4.3.2.2). Catalysed by adenylosuccinate lyase: purB.
- dZMP => dZDP. dZMP + ATP <=> dZDP + ADP (R12852, EC 2.7.4.8). Catalysed by guanylate kinase: gmk.
- dZDP => dZTP. dZDP + ATP <=> dZTP + ADP (R12853, EC 2.7.4.6). Catalysed by nucleoside-diphosphate kinase: ndk.
- dGTP => Deoxyguanosine. dGTP + H2O <=> Deoxyguanosine + Triphosphate (R01856, EC 3.1.5.1). Catalysed by dGTPase: dgt (Hsero_4185).
- GTP => Guanosine 3'-diphosphate 5'-triphosphate. ATP + GTP <=> AMP + Guanosine 3'-diphosphate 5'-triphosphate (R00429, EC 2.7.6.5). Catalysed by GTP pyrophosphokinase: relA (Hsero_1973); GTP diphosphokinase / guanosine-3',5'-bis(diphosphate) 3'-diphosphatase: spoT (Hsero_2128).
- Guanosine 3'-diphosphate 5'-triphosphate <=> Guanosine 3',5'-bis(diphosphate). Guanosine 3'-diphosphate 5'-triphosphate + H2O <=> Guanosine 3',5'-bis(diphosphate) + Orthophosphate (R03409, EC 3.6.1.11, 3.6.1.40). Catalysed by exopolyphosphatase / guanosine-5'-triphosphate,3'-diphosphate pyrophosphatase: ppx (Hsero_1891).
- Guanosine 3',5'-bis(diphosphate) <=> GDP. Guanosine 3',5'-bis(diphosphate) + H2O <=> GDP + Diphosphate (R00336, EC 3.1.7.2). Catalysed by GTP diphosphokinase / guanosine-3',5'-bis(diphosphate) 3'-diphosphatase: spoT.
- GTP => 3',5'-Cyclic GMP. GTP <=> 3',5'-Cyclic GMP + Diphosphate (R00434, EC 4.6.1.1). Catalysed by adenylate cyclase: cyaA.
- 3',5'-Cyclic GMP => GMP. 3',5'-Cyclic GMP + H2O <=> GMP (R01234, EC 3.1.4.17). Catalysed by 3',5'-cyclic-nucleotide phosphodiesterase: Hsero_0309.
- IDP <=> ITP. ATP + IDP <=> ADP + ITP (R00722, EC 2.7.4.6). Catalysed by nucleoside-diphosphate kinase: ndk.
- ITP => IMP. ITP + H2O <=> IMP + Diphosphate (R00720, EC 3.6.1.66). Catalysed by XTP/dITP diphosphohydrolase: Hsero_2134.
- ADP-ribose => D-Ribose 5-phosphate. ADP-ribose + H2O <=> AMP + D-Ribose 5-phosphate (R01054, EC 3.6.1.13, 3.6.1.-). Catalysed by ADP-ribose diphosphatase: Hsero_1782.
- alpha-D-Ribose 1-phosphate <=> D-Ribose 5-phosphate (R01057, EC 5.4.2.2). Catalysed by phosphoglucomutase: pgm (Hsero_2663); phosphomannomutase / phosphoglucomutase: cpsG (Hsero_0472).
- XTP => Xanthosine 5'-phosphate. XTP + H2O <=> Xanthosine 5'-phosphate + Diphosphate (R02720, EC 3.6.1.66). Catalysed by XTP/dITP diphosphohydrolase: Hsero_2134.
- dIDP <=> dITP. ATP + dIDP <=> ADP + dITP (R03530, EC 2.7.4.6). Catalysed by nucleoside-diphosphate kinase: ndk.
- dITP => 2'-Deoxyinosine 5'-phosphate. dITP + H2O <=> 2'-Deoxyinosine 5'-phosphate + Diphosphate (R03531, EC 3.6.1.66). Catalysed by XTP/dITP diphosphohydrolase: Hsero_2134.
- 3'-AMP => Adenosine. 3'-AMP + H2O <=> Adenosine + Orthophosphate (R01562, EC 3.1.3.6). Catalysed by 5'/3'-nucleotidase: surE.
- Guanosine 3'-phosphate => Guanosine. Guanosine 3'-phosphate + H2O <=> Guanosine + Orthophosphate (R02148, EC 3.1.3.6). Catalysed by 5'/3'-nucleotidase: surE.
- Sulfate => Adenylyl sulfate. ATP + Sulfate <=> Diphosphate + Adenylyl sulfate (R00529, EC 2.7.7.4). Catalysed by sulfate adenylyltransferase subunit 1: cysN (Hsero_3103); sulfate adenylyltransferase subunit 2: cysD (Hsero_3102).

[Modules complete in this genome]
- De novo purine biosynthesis, PRPP + glutamine => IMP (M00048)
- Adenine ribonucleotide biosynthesis, IMP => ADP,ATP (M00049)
- Guanine ribonucleotide biosynthesis, IMP => GDP,GTP (M00050)
- Deoxyribonucleotide biosynthesis, ADP/GDP/CDP/UDP => dATP/dGTP/dCTP/dUTP (M00053)
- PRPP biosynthesis, ribose-5P => PRPP (M00005)
- Guanine ribonucleotide degradation, GMP => Urate (M00959)
- Adenine ribonucleotide degradation, AMP => Urate (M00958)
